ammonium transport

Organism: Prunus avium
Source: SweetcherryCyc enzyme list, placed on PMN pathways by enzyme name (computationally predicted pathway/genome database)

Steps:
1. ammonium [out] => ammonium [in]
   enzyme: ammonium transporter, encoded by PAV_SC0000813.1_G160.1.MK, PAV_SC0000983.1_G390.1.MK, PAV_SC0001196.1_G310.1.MK, PAV_SC0001341.1_G020.1.MK, PAV_SC0000207.1_G250.1.MK, PAV_SC0001623.1_G290.1.MK, PAV_SC0001709.1_G030.1.MK, PAV_CO4020775.1_G010.1.MK, PAV_CO4026627.1_G010.1.MK, PAV_SC0000546.1_G020.1.MK

Genes (10): PAV_SC0000813.1_G160.1.MK, PAV_SC0000983.1_G390.1.MK, PAV_SC0001196.1_G310.1.MK, PAV_SC0001341.1_G020.1.MK, PAV_SC0000207.1_G250.1.MK, PAV_SC0001623.1_G290.1.MK, PAV_SC0001709.1_G030.1.MK, PAV_CO4020775.1_G010.1.MK, PAV_CO4026627.1_G010.1.MK, PAV_SC0000546.1_G020.1.MK

Identifier: PWY-5986
Pathway class: Nitrogen Compound Metabolism; Transport
Evidence in the reference record: experimental
References: PMID 17026539

Summary (from the reference record of this pathway):
Ammonium transport is necessary to transport ammonium from the soil into the root plasma. They play a role in making available ammonium for several metabolic processes, like the conversion of glycine to serine in the photorespiratory nitrogen cycle, deamination of pheylalanine, and degradation of amino acids. The protonated form of ammonium is the one that is available from the soil. It is common in the cytosol, mitochondria, vacoules and in the phloem and xylem of plants. Physiological studies have shown that there are two types of ammonium transporters, HAT and LAT i.e high and low affinity transporters in plants [PMID 1261225]. The expression of these transporters in shoots and roots indicate that they could be involved in intracellular transport within the plant in addition to transporting ammonium from the soil across the root plasma membrane [PMID 14701935]. These are transmembrane proteins belonging to ammonium transporter/methylamine permease/rhesus (AMT/MEP/Rh) protein family, present in all organisms [PMID 17026539].
